Organism: Chlamydomonas reinhardtii
Source: MapMan bin assignment (PLAZA 5.0)

Genes assigned to this bin (1):
- CHLRE_14g625200v5 (uncharacterized protein)

MapMan bin: RNA biosynthesis > RNA polymerase II-dependent transcription > transcription initiation > TFIIa basal transcription factor heterodimer > large subunit
Identifier: 15.3.3.1.1
Parent bin: RNA biosynthesis > RNA polymerase II-dependent transcription > transcription initiation > TFIIa basal transcription factor heterodimer
